Nucleotide excision repair - Thermomicrobium roseum
KEGG pathway tro03420
Organism: Thermomicrobium roseum (Prokaryotes > Bacteria > Thermomicrobiota > Thermomicrobium)
Genes are placed on KEGG's reference pathway by orthology. The organism may not use every step.
Only part of this genome's gene assignments is listed here.
Class: Genetic Information Processing > Replication and repair

Genes
* ligA (trd_0210): DNA ligase, NAD-dependent [K01972; EC 6.5.1.2]
* trd_0700: DNA polymerase I [K02335; EC 2.7.7.7]
* trd_0305: ATP-dependent DNA helicase pcrA [K03657; EC 5.6.2.4]
* uvrA (trd_1740): excinuclease ABC, A subunit [K03701]
* uvrB (trd_1549): excinuclease ABC, B subunit [K03702]
* uvrC (trd_0427): excinuclease ABC, C subunit [K03703]
* mfd (trd_0670): transcription-repair coupling factor [K03723; EC 5.6.2.4]
